Nutrient uptake > metal homeostasis > copper > regulation > copper homeostasis co-regulator (KIN17)
Oryza alta, MapMan bin assignment (PLAZA 5.0)

Identifier: 25.4.3.1.2
Parent bin: Nutrient uptake > metal homeostasis > copper > regulation

Genes assigned to this bin (4):
GWHGAZTO018414 GWHGAZTO033882 GWHGAZTO069785 GWHGAZTO069786
